# Cell wall organisation > pectin > modification and degradation > pectin-dependent cell adhesion > fucosyl transferase (ESMD)

Organism: Solanum lycopersicum
Source: MapMan bin assignment (MapMan store resource 539)

Genes assigned to this bin (4):
- Solyc05g007960
- Solyc03g077950
- LOC101267305 (O-fucosyltransferase 9)
- LOC101252837 (O-fucosyltransferase 10-like)

Identifier: 21.3.5.5.3
Parent bin: Cell wall organisation > pectin > modification and degradation > pectin-dependent cell adhesion
